Acetoin degradation in Streptomyces aurantiacus

Class: Ketone degradation. Proteins placed by automatic annotation (unreviewed entries).

Other members. Genes: GCM10017557_47120 (A0A7G1P260)
